Protein translocation > mitochondrion > inner mitochondrion membrane TIM22 insertion system > component Tim8
Cucumis sativus, MapMan bin assignment (MapMan store resource 536)

Identifier: 23.2.4.2
Parent bin: Protein translocation > mitochondrion > inner mitochondrion membrane TIM22 insertion system

Genes assigned to this bin (1):
- csav3_1g000290
